PHAs Metabolism in Tepidimonas taiwanensis VT154 175
Subsystem of EMBL GEMs Tepidimonas taiwanensis VT154 175, a genome-scale metabolic model of Tepidimonas taiwanensis VT154 175. It holds 24 reactions and 2 genes.
The model file names no subsystems; reactions are grouped by the subsystem or pathway that their identifiers have in BiGG, VMH, KEGG or MetaCyc, so a group may be only a fragment of its pathway.

1. 3 Hydroxyacyl ACPCoA Transacylase (3HAACOAT100)
   (R)-3-Hydroxydecanoyl-[acyl-carrier protein] + Coenzyme A <=> Acyl carrier protein + (R)-Hydroxydecanoyl-CoA  (cytosol)

2. 3 Hydroxyacyl ACPCoA Transacylase (3HAACOAT120)
   (R)-3-Hydroxydodecanoyl-[acyl-carrier protein] + Coenzyme A <=> Acyl carrier protein + (R)-3-Hydroxydodecanoyl-CoA  (cytosol)

3. 3 Hydroxyacyl ACPCoA Transacylase (3HAACOAT140)
   (R)-3-Hydroxytetradecanoyl-[acyl-carrier protein] + Coenzyme A <=> Acyl carrier protein + (R)-3-hydroxytetradecanoyl-coa  (cytosol)

4. 3 Hydroxyacyl ACPCoA Transacylase (3HAACOAT60)
   (R)-3-Hydroxyhexanoyl-[acyl-carrier protein] + Coenzyme A <=> Acyl carrier protein + (R)-Hydroxyhexanoyl-CoA  (cytosol)

5. 3 Hydroxyacyl ACPCoA Transacylase (3HAACOAT80)
   (R)-3-Hydroxyoctanoyl-[acyl-carrier protein] + Coenzyme A <=> Acyl carrier protein + (R)-Hydroxyoctanoyl-CoA  (cytosol)

6. PHAPC80
   (R)-Hydroxyoctanoyl-CoA + Medium-chain length Polyhydroxyalkanoate growing. => Coenzyme A + C8:0-Medium-chain length Polyhydroxyalkanoate.  (cytosol)
   Genes: WP_082007740.1

7. DPHAPC80
   Coenzyme A + C8:0-Medium-chain length Polyhydroxyalkanoate. => (R)-Hydroxyoctanoyl-CoA + Medium-chain length Polyhydroxyalkanoate growing.  (cytosol)

8. 3R  3 Hydroxyacyl CoANADP oxidoreductase (RHACOAR80), EC 1.1.1.36
   3-Oxooctanoyl-CoA + H+ + Nicotinamide adenine dinucleotide phosphate - reduced <=> Nicotinamide adenine dinucleotide phosphate + (R)-Hydroxyoctanoyl-CoA  (cytosol)
   Genes: WP_043703748.1

9. PHAPC100
   (R)-Hydroxydecanoyl-CoA + Medium-chain length Polyhydroxyalkanoate growing. => Coenzyme A + C10:0-Medium-chain length Polyhydroxyalkanoate.  (cytosol)
   Genes: WP_082007740.1

10. DPHAPC100
   Coenzyme A + C10:0-Medium-chain length Polyhydroxyalkanoate. => (R)-Hydroxydecanoyl-CoA + Medium-chain length Polyhydroxyalkanoate growing.  (cytosol)

11. 3R  3 Hydroxyacyl CoANADP oxidoreductase (RHACOAR100), EC 1.1.1.36
   3-Oxodecanoyl-CoA + H+ + Nicotinamide adenine dinucleotide phosphate - reduced <=> Nicotinamide adenine dinucleotide phosphate + (R)-Hydroxydecanoyl-CoA  (cytosol)
   Genes: WP_043703748.1

12. PHAPC120
   (R)-3-Hydroxydodecanoyl-CoA + Medium-chain length Polyhydroxyalkanoate growing. => Coenzyme A + C12:0-Medium-chain length Polyhydroxyalkanoate.  (cytosol)
   Genes: WP_082007740.1

13. DPHAPC120
   Coenzyme A + C12:0-Medium-chain length Polyhydroxyalkanoate. => (R)-3-Hydroxydodecanoyl-CoA + Medium-chain length Polyhydroxyalkanoate growing.  (cytosol)

14. R  Hydroxyacyl CoANADP oxidoreductase (RHACOAR120)
   3-Oxododecanoyl-CoA + H+ + Nicotinamide adenine dinucleotide phosphate - reduced <=> Nicotinamide adenine dinucleotide phosphate + (R)-3-Hydroxydodecanoyl-CoA  (cytosol)
   Genes: WP_043703748.1

15. PHAPC121
   (R)-Hydroxydodecanoyl-5-en-CoA + Medium-chain length Polyhydroxyalkanoate growing. => Coenzyme A + C12:1-Medium-chain length Polyhydroxyalkanoate.  (cytosol)
   Genes: WP_082007740.1

16. DPHAPC121
   Coenzyme A + C12:1-Medium-chain length Polyhydroxyalkanoate. => (R)-Hydroxydodecanoyl-5-en-CoA + Medium-chain length Polyhydroxyalkanoate growing.  (cytosol)

17. PHAPC140
   (R)-3-hydroxytetradecanoyl-coa + Medium-chain length Polyhydroxyalkanoate growing. => Coenzyme A + C14:0-Medium-chain length Polyhydroxyalkanoate.  (cytosol)
   Genes: WP_082007740.1

18. DPHAPC140
   Coenzyme A + C14:0-Medium-chain length Polyhydroxyalkanoate. => (R)-3-hydroxytetradecanoyl-coa + Medium-chain length Polyhydroxyalkanoate growing.  (cytosol)

19. 3R  3 Hydroxyacyl CoANADP oxidoreductase (RHACOAR140), EC 1.1.1.36
   3-Oxotetradecanoyl-CoA + H+ + Nicotinamide adenine dinucleotide phosphate - reduced <=> Nicotinamide adenine dinucleotide phosphate + (R)-3-hydroxytetradecanoyl-coa  (cytosol)
   Genes: WP_043703748.1

20. PHAPC141
   (R)-3-hydroxy-cis-myristol-7-eoyl-CoA + Medium-chain length Polyhydroxyalkanoate growing. => Coenzyme A + C14:1-Medium-chain length Polyhydroxyalkanoate.  (cytosol)
   Genes: WP_082007740.1

21. DPHAPC141
   Coenzyme A + C14:1-Medium-chain length Polyhydroxyalkanoate. => (R)-3-hydroxy-cis-myristol-7-eoyl-CoA + Medium-chain length Polyhydroxyalkanoate growing.  (cytosol)

22. PHAPC60
   (R)-Hydroxyhexanoyl-CoA + Medium-chain length Polyhydroxyalkanoate growing. => Coenzyme A + C6:0-Medium-chain length Polyhydroxyalkanoate  (cytosol)
   Genes: WP_082007740.1

23. DPHAPC60
   Coenzyme A + C6:0-Medium-chain length Polyhydroxyalkanoate => (R)-Hydroxyhexanoyl-CoA + Medium-chain length Polyhydroxyalkanoate growing.  (cytosol)

24. 3R  3 Hydroxyacyl CoANADP oxidoreductase (RHACOAR60), EC 1.1.1.36
   3-Oxohexanoyl-CoA + H+ + Nicotinamide adenine dinucleotide phosphate - reduced <=> Nicotinamide adenine dinucleotide phosphate + (R)-Hydroxyhexanoyl-CoA  (cytosol)
   Genes: WP_043703748.1